Siroheme biosynthesis in Tolypocladium capitatum

Class: Porphyrin-containing compound metabolism. Proteins placed by automatic annotation (unreviewed entries).

Sub-pathway: sirohydrochlorin from precorrin-2
Step 1 of 1: precorrin-2 dehydrogenase (EC 1.3.1.76). Genes: TCAP_03265 (A0A2K3QH22), TCAP_00991 (A0A2K3QNH0)
  precorrin-2 + NAD(+) = sirohydrochlorin + NADH + 2 H(+) [RHEA:15613]
